Organism: Nesospiza acunhae. Proteins placed by automatic annotation (unreviewed entries).

Other members. Genes: Pigx (NESACU_R06417, A0A7K7RAE6), Pigu (NESACU_R08462, A0A7K7RAU8), Pigg (NESACU_R05242, A0A7K7RB94), Pign (NESACU_R05601, A0A7K7RG60), Piga (NESACU_R11427, A0A7K7RJM1), Pigp (NESACU_R04429, A0A7K7RKS0), Pigk (NESACU_R12467, A0A7K7RPM2), Pigw (NESACU_R05893, A0A7K7RTK1), Pigf (NESACU_R06180, A0A7K7RVF5), Pigc_1 (NESACU_R15248, A0A7K7RXS9), Pigl (NESACU_R09806, A0A7K7S7P7), Pigv (NESACU_R04137, A0A7K7SDX8), Pigo (NESACU_R13449, A0A7K7SFD3)

Pathway: glycosylphosphatidylinositol-anchor biosynthesis (glycolipid biosynthesis) in Nesospiza acunhae.
